DTDP-L-rhamnose biosynthesis in Pseudodesulfovibrio piezophilus C1TLV30

Class: Carbohydrate biosynthesis. Proteins placed by automatic annotation (unreviewed entries).

Member: dTDP-4-dehydrorhamnose 3,5-epimerase (EC 5.1.3.13). Genes: rfbC (BN4_10617, M1WNX6)
  dTDP-4-dehydro-6-deoxy-alpha-D-glucose = dTDP-4-dehydro-beta-L-rhamnose [RHEA:16969]
Member: dTDP-4-dehydrorhamnose reductase (EC 1.1.1.133). Genes: BN4_10126 (M1WJ67)
  dTDP-beta-L-rhamnose + NADP(+) = dTDP-4-dehydro-beta-L-rhamnose + NADPH + H(+) [RHEA:21796]
